GDP-alpha-D-mannose biosynthesis in Laetiporus sulphureus 93-53

Class: Nucleotide-sugar biosynthesis. Proteins placed by automatic annotation (unreviewed entries).

Sub-pathway: alpha-D-mannose 1-phosphate from D-fructose 6-phosphate
Step 1 of 2: mannose-6-phosphate isomerase (EC 5.3.1.8). Genes: LAESUDRAFT_738522 (A0A165CHJ9)
  D-mannose 6-phosphate = D-fructose 6-phosphate [RHEA:12356]
Step 2 of 2: phosphomannomutase (EC 5.4.2.8). Genes: LAESUDRAFT_810245 (A0A165G6Z2)
  alpha-D-mannose 1-phosphate = D-mannose 6-phosphate [RHEA:11140]
